Carbohydrate-active enzymes of one genome, by CAZy family (locus or protein name [GenBank protein]).
Glycoside Hydrolases (GH) in 36 proteins; GlycosylTransferases (GT) in 34 proteins; Carbohydrate Esterases (CE) in 3 proteins; Carbohydrate-Binding Modules (CBM) in 11 proteins

GH1 (4): RIN70_06200 (LacG) [WNN30992.1]; RIN70_08545 [WNN31441.1]; RIN70_04605 [WNN32575.1]; RIN70_01510 [WNN31997.1]
GH2+CBM71+CBM71 (1): RIN70_09675 [WNN31638.1]
GH3 (1): RIN70_06520 [WNN31053.1]
GH8 (1): RIN70_01155 [WNN31935.1]
GH13 (4): RIN70_06525 (GtfA) [WNN31054.1]; RIN70_08365 [WNN31409.1]; RIN70_01830 [WNN32060.1]; RIN70_06420 [WNN31036.1]
GH20 (1): RIN70_01035 [WNN31912.1]
GH20+GH20 (1): RIN70_02115 [WNN32112.1]
GH23 (1): RIN70_05415 [WNN32723.1]
GH25 (2): RIN70_07095 [WNN31166.1]; RIN70_09750 [WNN31652.1]
GH29 (2): RIN70_09670 [WNN31637.1]; RIN70_00695 [WNN31860.1]
GH31 (1): RIN70_08370 [WNN31410.1]
GH32 (2): RIN70_03270 [WNN32316.1]; RIN70_08205 [WNN31379.1]
GH35 (1): RIN70_00340 [WNN31793.1]
GH36 (1): RIN70_06545 [WNN31058.1]
GH38 (1): RIN70_01025 [WNN31910.1]
GH73 (1): RIN70_05670 [WNN30887.1]
GH77 (1): RIN70_09980 (MalQ) [WNN31696.1]
GH87 (1): RIN70_05625 [WNN30878.1]
GH92 (1): RIN70_01015 [WNN31908.1]
GH125 (1): RIN70_01020 [WNN31909.1]
GHnc (1): RIN70_08825 [WNN31486.1]
GT1 (2): RIN70_05080 [WNN32662.1]; RIN70_05440 [WNN32728.1]
GT2 (11): RIN70_09785 [WNN31659.1]; RIN70_04355 [WNN32526.1]; RIN70_08080 [WNN31354.1]; RIN70_04325 [WNN32520.1]; RIN70_04320 [WNN32519.1]; RIN70_04340 [WNN32523.1]; RIN70_05070 [WNN32660.1]; RIN70_01150 [WNN31934.1]; RIN70_04300 [WNN32515.1]; RIN70_08280 [WNN31394.1]; RIN70_09455 [WNN31600.1]
GT4 (6): RIN70_09795 [WNN31661.1]; RIN70_07305 [WNN31207.1]; RIN70_07310 [WNN31208.1]; RIN70_09320 (GtfA) [WNN31578.1]; RIN70_08070 [WNN31352.1]; RIN70_04335 [WNN32522.1]
GT5 (1): RIN70_03925 (GlgA) [WNN32442.1]
GT8 (3): RIN70_08075 [WNN31353.1]; RIN70_08085 [WNN31355.1]; RIN70_09315 (GtfB) [WNN31577.1]
GT26 (1): RIN70_09800 [WNN32800.1]
GT28 (1): RIN70_03165 [WNN32295.1]
GT35 (1): RIN70_09975 (GlgP) [WNN31695.1]
GT51 (3): RIN70_02715 (Pbp1A) [WNN32224.1]; RIN70_09735 (Pbp2A) [WNN31649.1]; RIN70_01120 (Pbp1B) [WNN31928.1]
GT113 (2): RIN70_09350 [WNN31583.1]; RIN70_09755 [WNN31653.1]
GT119 (2): RIN70_07000 [WNN31147.1]; RIN70_07090 [WNN31165.1]
GTnc (1): RIN70_04315 [WNN32518.1]
CE4 (1): RIN70_04285 [WNN32512.1]
CE7 (1): RIN70_05485 [WNN32737.1]
CE9 (1): RIN70_02605 (NagA) [WNN32202.1]
CBM32+GH85 (1): RIN70_09185 [WNN31554.1]
CBM34+GH13 (1): RIN70_04725 [WNN32597.1]
CBM41+CBM48+GH13 (1): RIN70_04490 (PulA) [WNN32552.1]
CBM48+GH13 (1): RIN70_03910 (GlgB) [WNN32439.1]
CBM50 (2): RIN70_00540 [WNN31833.1]; RIN70_10150 [WNN31729.1]
CBM50+GHnc (1): RIN70_10170 [WNN31733.1]
CBM68+CBM48+GH13 (1): RIN70_10010 (PulA) [WNN31702.1]

Name of this entry: Streptococcus parasanguinis 30.8.10.